AMP biosynthesis via de novo pathway in Talaromyces pinophilus

Class: Purine metabolism. Proteins placed by automatic annotation (unreviewed entries).

Sub-pathway: AMP from IMP
Step 1 of 2: adenylosuccinate synthase (EC 6.3.4.4). Genes: TCE0_017r03684 (A0A6V8H268)
  IMP + L-aspartate + GTP = N(6)-(1,2-dicarboxyethyl)-AMP + GDP + phosphate + 2 H(+) [RHEA:15753]
Step 2 of 2: adenylosuccinate lyase (EC 4.3.2.2). Genes: TCE0_024r07557 (A0A6V8H8Y6)
  N(6)-(1,2-dicarboxyethyl)-AMP = fumarate + AMP [RHEA:16853]
  (2S)-2-[5-amino-1-(5-phospho-beta-D-ribosyl)imidazole-4-carboxamido]succinate = 5-amino-1-(5-phospho-beta-D-ribosyl)imidazole-4-carboxamide + fumarate [RHEA:23920]
